Organism: Glaciihabitans tibetensis. Proteins placed by automatic annotation (unreviewed entries).

Member: phosphoenolpyruvate guanylyltransferase (EC 2.7.7.105). Genes: fbiD (B0I08_10112, A0A2T0VI27)
  phosphoenolpyruvate + GTP + H(+) = enolpyruvoyl-2-diphospho-5'-guanosine + diphosphate [RHEA:30519]

Pathway: coenzyme F420 biosynthesis (cofactor biosynthesis) in Glaciihabitans tibetensis.
